Organism: Vaccinium macrocarpon
Source: MapMan bin assignment (PLAZA 5.0)

Genes assigned to this bin (14):
vmacro19237, vmacro15510, vmacro21920, vmacro15092, vmacro06903, vmacro07077, vmacro05114, vmacro09571, vmacro01510, vmacro12076, vmacro20482, vmacro05108, vmacro06973, vmacro05100

MapMan bin: Protein modification > phosphorylation > atypical protein kinase (ABC1)
Identifier: 18.4.22
Parent bin: Protein modification > phosphorylation
